Pathway: Ribosome biogenesis in eukaryotes - Arcanobacterium pinnipediorum
KEGG pathway apii03008
Organism: Arcanobacterium pinnipediorum (Prokaryotes > Bacteria > Actinomycetota > Arcanobacterium)
Genes are placed on KEGG's reference pathway by orthology. The organism may not use every step.
Class: Genetic Information Processing > Translation

Ribosomes are the cellular factories responsible for making proteins. In eukaryotes, ribosome biogenesis involves the production and correct assembly of four rRNAs and about 80 ribosomal proteins. It requires hundreds of factors not present in the mature particle. In the absence of these proteins, ribosome biogenesis is stalled and cell growth is terminated even under optimal growth conditions. The primary pre-rRNA transcript is assembled into the 90S pre-ribosome, which contains both 40S and 60S assembly factors. Within this complex, the pre-rRNA is cleaved. pre-60S ribosomes are subjected to several sequential processing steps in the nucleoplasm involving numerous assembly intermediates before it is exported to the cytoplasm and matured into the 60S ribosomal subunit. The pre-40S ribosome is matured to the small ribosomal subunit in the cytoplasm by cleavage.

## Genes
- rnc (NG665_05450): ribonuclease III [K03685; EC 3.1.26.3]
- orn (NG665_02125): oligoribonuclease [K13288; EC 3.1.-.-]
